Vesicle trafficking > multi-pathway trafficking regulation > target membrane fusion > SNARE membrane fusion complexes > Qa-type SNARE components > SYP4-group component
Glycine max, MapMan bin assignment (MapMan store resource 533)

Identifier: 22.5.3.1.1.4
Parent bin: Vesicle trafficking > multi-pathway trafficking regulation > target membrane fusion > SNARE membrane fusion complexes > Qa-type SNARE components

Genes assigned to this bin (4):
- LOC100789659 (syntaxin-43)
- LOC100796741 (syntaxin-43)
- LOC100797056 (syntaxin-43)
- LOC100803629 (syntaxin-43-like)
